# Protein modification > phosphorylation > TKL protein kinase superfamily > protein kinase (WAK/WAKL)

Organism: Spirodela polyrhiza
Source: MapMan bin assignment (PLAZA 5.0)

Genes assigned to this bin (28):
Spipo23G0019200, Spipo23G0018900, Spipo30G0011300, Spipo0G0166400, Spipo30G0011800, Spipo0G0093800, Spipo23G0019600, Spipo30G0012200, Spipo30G0012500, Spipo30G0009400, Spipo30G0012300, Spipo30G0012900, Spipo30G0009000, Spipo0G0099900, Spipo30G0009700, Spipo23G0012200, Spipo30G0010700, Spipo9G0062000, Spipo30G0013100, Spipo23G0019400, Spipo0G0134100, Spipo30G0011600, Spipo23G0018300, Spipo30G0008800, Spipo30G0012800,
Spipo30G0008700, Spipo30G0009200, Spipo8G0062200

Identifier: 18.4.1.25
Parent bin: Protein modification > phosphorylation > TKL protein kinase superfamily
